# Tyrosine metabolism - Halobacteroides halobius
KEGG pathway hhl00350
Organism: Halobacteroides halobius (Prokaryotes > Bacteria > Clostridia > Halobacteroides)
The steps and any description are KEGG's general ones. This genome's genes are matched to them by orthology.
Only part of this genome's gene assignments is listed here.
Class: Metabolism > Amino acid metabolism

Reactions:
- L-Tyrosine <=> 3-(4-Hydroxyphenyl)pyruvate. L-Tyrosine + 2-Oxoglutarate <=> 3-(4-Hydroxyphenyl)pyruvate + L-Glutamate (R00734, EC 2.6.1.1, 2.6.1.9). Catalysed by aspartate aminotransferase: Halha_0382; histidinol-phosphate aminotransferase: Halha_1408.
- 3,4-Dihydroxyphenylethyleneglycol <=> 3,4-Dihydroxymandelaldehyde. 3,4-Dihydroxyphenylethyleneglycol + NAD+ <=> 3,4-Dihydroxymandelaldehyde + NADH + H+ (R04880, EC 1.1.1.1). Catalysed by acetaldehyde dehydrogenase / alcohol dehydrogenase: Halha_0037, Halha_1027.
